Fructose and mannose metabolism - Bartonella ancashensis
KEGG pathway banc00051
Organism: Bartonella ancashensis (Prokaryotes > Bacteria > Alphaproteobacteria > Bartonella)
Derived from the reference map by orthology, which does not show that the pathway is active here.
Class: Metabolism > Carbohydrate metabolism

Reactions:
  D-Fructose 1,6-bisphosphate => D-Fructose 6-phosphate. D-Fructose 1,6-bisphosphate + H2O <=> D-Fructose 6-phosphate + Orthophosphate (R00762, EC 3.1.3.11). Catalysed by fructose-1,6-bisphosphatase II / sedoheptulose-1,7-bisphosphatase: PU02_0905.
  D-Fructose 1,6-bisphosphate <=> D-Glyceraldehyde 3-phosphate. D-Fructose 1,6-bisphosphate <=> Glycerone phosphate + D-Glyceraldehyde 3-phosphate (R01068, EC 4.1.2.13). Catalysed by fructose-bisphosphate aldolase, class I: PU02_0321.
  D-Glyceraldehyde 3-phosphate <=> Glycerone phosphate (R01015, EC 5.3.1.1). Catalysed by triosephosphate isomerase (TIM): PU02_1131.
  D-Fructose 1-phosphate <=> Glycerone phosphate + D-Glyceraldehyde (R02568, EC 4.1.2.13). Catalysed by fructose-bisphosphate aldolase, class I: PU02_0321.

Compounds on the reference map, across all species:
D-Fructose 6-phosphate; D-Fructose; GDP-mannose; Glycerone phosphate; D-Glyceraldehyde 3-phosphate; D-Mannose; (S)-Lactate; L-Sorbose; alpha-D-Glucose; D-Mannose 6-phosphate; GDP-L-fucose; D-Fructose 1,6-bisphosphate; Mannitol; (S)-Lactaldehyde; Mannan; L-Rhamnose; D-Glyceraldehyde; D-Mannose 1-phosphate; D-Mannitol 1-phosphate; beta-D-Fructose 2,6-bisphosphate; D-Sorbitol; L-Rhamnulose; GDP-D-mannuronate; L-Fucose; D-Fructose 1-phosphate; Sorbitol 6-phosphate; L-Fuculose 1-phosphate; L-Rhamnulose 1-phosphate; GDP-4-dehydro-6-deoxy-D-mannose; Fructan; D-Allose; L-Fuconate; L-Fuculose; (Alginate)n; L-Rhamnonate; L-Rhamnofuranose; 1,4-beta-D-Mannan; Sorbose 1-phosphate; D-Allose 6-phosphate; GDP-6-deoxy-D-talose; L-Fucose 1-phosphate; L-Rhamnono-1,4-lactone; GDP-6-deoxy-D-mannose; beta-D-Fructose 2-phosphate; 2-Dehydro-3-deoxy-L-fuconate; 2-Dehydro-3-deoxy-L-rhamnonate; (beta-D-Mannuronate)n; Oligouronide with 4-deoxy-alpha-L-erythro-hex-4-enopyranuronosyl group; ADP-mannose; 2-(alpha-D-Mannosyl)-3-phosphoglycerate; 2-O-(alpha-D-Mannosyl)-D-glycerate; L-Fucono-1,5-lactone; D-Allulose 6-phosphate; 2,4-Diketo-3-deoxy-L-fuconate; beta-L-Fucopyranose

Related pathways:
  Glycolysis / Gluconeogenesis; Galactose metabolism; Amino sugar and nucleotide sugar metabolism; Pyruvate metabolism
